Pathway: Biotin metabolism - Candidatus Filomicrobium marinum Y
KEGG pathway fiy00780
Organism: Candidatus Filomicrobium marinum Y (Prokaryotes > Bacteria > Alphaproteobacteria > Filomicrobium)
Projected from a reference pathway through KEGG orthologs, so not all of it need apply to this organism.
Class: Metabolism > Metabolism of cofactors and vitamins

Biotin (vitamin H or vitamin B7) is the essential cofactor of biotin-dependent carboxylases, such as pyruvate carboxylase and acetyl-CoA carboxylase. Mammals cannot synthesize biotin, while in bacteria, fungi, and plants it is synthesized from pimelate thioester through different pathways. In E. coli and many organisms, pimelate thioester is derived from malonyl-ACP. The pathway starts with the methylation to malonyl-ACP methyl ester, followed by the fatty acid chain elongation cycle to form pimeloyl-ACP methyl ester, which is then demethylated to form pimeloyl-ACP. Pimeloyl-ACP is converted to biotin through the final four steps in the biotin bicyclic ring assembly, which are conserved among biotin-producing organisms. In B. subtilis, biotin is derived from pimeloyl-ACP formed by oxidative cleavage of long-chain acyl-ACPs. Some bacteria synthesize biotin from pimeloyl-CoA derived from pimelate. Biotin is covalently attached to biotin-dependent carboxylase by biotin protein ligase, also known as holocarboxylase synthase in mammals, to form an active holocarboxylase. After degradation of the biotinylated carboxylase into biocytin, it is further degraded by biotinidase to release free biotin, which is recycled in holocarboxylase synthesis. Biotin is catabolized by beta-oxidation of the valeric acid side chain or oxidation of sulfur in the heterocyclic ring.

## Biotin biosynthesis, pimeloyl-ACP/CoA => biotin (module M00123, complete in this genome)
Step 1: Pimeloyl-[acyl-carrier protein] => 8-Amino-7-oxononanoate. Pimeloyl-[acyl-carrier protein] + L-Alanine <=> 8-Amino-7-oxononanoate + Acyl-carrier protein + CO2 (R10124, EC 2.3.1.47). Catalysed by 8-amino-7-oxononanoate synthase: bioF (BN1229_v1_0788).
Step 2: New starting compound: Pimeloyl-CoA => 8-Amino-7-oxononanoate. Pimeloyl-CoA + L-Alanine <=> 8-Amino-7-oxononanoate + CoA + CO2 (R03210, EC 2.3.1.47). Catalysed by 8-amino-7-oxononanoate synthase: bioF.
Step 3: 8-Amino-7-oxononanoate => 7,8-Diaminononanoate. S-Adenosyl-L-methionine + 8-Amino-7-oxononanoate <=> S-Adenosyl-4-methylthio-2-oxobutanoate + 7,8-Diaminononanoate (R03231, EC 2.6.1.62). Catalysed by adenosylmethionine---8-amino-7-oxononanoate aminotransferase: BN1229_v1_0786.
Step 4: 7,8-Diaminononanoate => Dethiobiotin. ATP + 7,8-Diaminononanoate + CO2 <=> ADP + Orthophosphate + Dethiobiotin (R03182, EC 6.3.3.3). Catalysed by dethiobiotin synthetase: bioD (BN1229_v1_0787).
Step 5: Dethiobiotin => Biotin. Dethiobiotin + Sulfur donor + 2 S-Adenosyl-L-methionine + 2 e- + 2 H+ <=> Biotin + 2 L-Methionine + 2 5'-Deoxyadenosine (R01078, EC 2.8.1.6). Catalysed by biotin synthase: bioB (BN1229_v1_0789).

## Pimeloyl-ACP biosynthesis, BioC-BioH pathway, malonyl-ACP => pimeloyl-ACP (module M00572, partly present)
Step 1: Malonyl-[acyl-carrier protein] => Malonyl-[acp] methyl ester. Reaction R09543. No gene is listed for this step.
Step 2: Malonyl-[acp] methyl ester => 3-Ketoglutaryl-[acp] methyl ester. Malonyl-[acp] methyl ester + Malonyl-[acyl-carrier protein] <=> 3-Ketoglutaryl-[acp] methyl ester + CO2 + Acyl-carrier protein (R10115, EC 2.3.1.179, 2.3.1.41). Catalysed by 3-oxoacyl-[acyl-carrier-protein] synthase I: fabB (BN1229_v1_2243); 3-oxoacyl-[acyl-carrier-protein] synthase II: fabF (BN1229_v1_3141).
Step 3: 3-Ketoglutaryl-[acp] methyl ester => 3-Hydroxyglutaryl-[acp] methyl ester. 3-Ketoglutaryl-[acp] methyl ester + NADPH + H+ <=> 3-Hydroxyglutaryl-[acp] methyl ester + NADP+ (R10116, EC 1.1.1.100). Catalysed by 3-oxoacyl-[acyl-carrier protein] reductase: tsaC (BN1229_v1_1940), fabG (BN1229_v1_3143), BN1229_v1_3352.
Step 4: 3-Hydroxyglutaryl-[acp] methyl ester => Enoylglutaryl-[acp] methyl ester. 3-Hydroxyglutaryl-[acp] methyl ester <=> Enoylglutaryl-[acp] methyl ester + H2O (R10117, EC 4.2.1.59). Catalysed by 3-hydroxyacyl-[acyl-carrier-protein] dehydratase: fabZ (BN1229_v1_2946).
Step 5: Enoylglutaryl-[acp] methyl ester => Glutaryl-[acp] methyl ester. Enoylglutaryl-[acp] methyl ester + NADPH + H+ <=> Glutaryl-[acp] methyl ester + NADP+ (R10118, EC 1.3.1.10). Catalysed by enoyl-[acyl-carrier protein] reductase I: fabI (BN1229_v1_2242), fabI (BN1229_v1_2342), BN1229_v1_2686, fabI (BN1229_v1_3812).
Step 6: Glutaryl-[acp] methyl ester => 3-Ketopimeloyl-[acp] methyl ester. Glutaryl-[acp] methyl ester + Malonyl-[acyl-carrier protein] <=> 3-Ketopimeloyl-[acp] methyl ester + CO2 + Acyl-carrier protein (R10119, EC 2.3.1.179, 2.3.1.41). Catalysed by 3-oxoacyl-[acyl-carrier-protein] synthase I: fabB; 3-oxoacyl-[acyl-carrier-protein] synthase II: fabF.
Step 7: 3-Ketopimeloyl-[acp] methyl ester => 3-Hydroxypimeloyl-[acp] methyl ester. 3-Ketopimeloyl-[acp] methyl ester + NADPH + H+ <=> 3-Hydroxypimeloyl-[acp] methyl ester + NADP+ (R10120, EC 1.1.1.100). Catalysed by 3-oxoacyl-[acyl-carrier protein] reductase: tsaC, fabG, BN1229_v1_3352.
Step 8: 3-Hydroxypimeloyl-[acp] methyl ester => Enoylpimeloyl-[acp] methyl ester. 3-Hydroxypimeloyl-[acp] methyl ester <=> Enoylpimeloyl-[acp] methyl ester + H2O (R10121, EC 4.2.1.59). Catalysed by 3-hydroxyacyl-[acyl-carrier-protein] dehydratase: fabZ.
Step 9: Enoylpimeloyl-[acp] methyl ester => Pimeloyl-[acyl-carrier protein] methyl ester. Enoylpimeloyl-[acp] methyl ester + NADPH + H+ <=> Pimeloyl-[acyl-carrier protein] methyl ester + NADP+ (R10122, EC 1.3.1.10). Catalysed by enoyl-[acyl-carrier protein] reductase I: fabI, BN1229_v1_2686.
Step 10: Pimeloyl-[acyl-carrier protein] methyl ester => Pimeloyl-[acyl-carrier protein]. Reaction R09725. No gene is listed for this step.

## Further reactions
8-Amino-7-(carboxyamino)nonanoate => Dethiobiotin. 8-Amino-7-(carboxyamino)nonanoate + ATP <=> Dethiobiotin + ADP + Orthophosphate (R12934, EC 6.3.3.3). Catalysed by dethiobiotin synthetase: bioD.
Biotin => Biotinyl-5'-AMP. ATP + Biotin <=> Diphosphate + Biotinyl-5'-AMP (R01074, EC 6.3.4.15). Catalysed by BirA family transcriptional regulator, biotin operon repressor / biotin---[acetyl-CoA-carboxylase] ligase: BN1229_v1_1615, BN1229_v1_2914.
Biotinyl-5'-AMP => Holo-[carboxylase]. Biotinyl-5'-AMP + Apo-[carboxylase] <=> AMP + Holo-[carboxylase] (R05145, EC 6.3.4.15). Catalysed by BirA family transcriptional regulator, biotin operon repressor / biotin---[acetyl-CoA-carboxylase] ligase: BN1229_v1_1615, BN1229_v1_2914.

## Compounds on the reference map, across all species
L-Lysine; Urea; Biotin; 7,8-Diaminononanoate; Pimeloyl-CoA; 8-Amino-7-oxononanoate; Malonyl-[acyl-carrier protein]; Biotinyl-CoA; Dethiobiotin; Pimelate; Biocytin; Biotinyl-5'-AMP; Holo-[carboxylase]; Malonyl-[acp] methyl ester; Pimeloyl-[acyl-carrier protein]; Pimeloyl-[acyl-carrier protein] methyl ester; 3-Ketoglutaryl-[acp] methyl ester; 3-Hydroxyglutaryl-[acp] methyl ester; Enoylglutaryl-[acp] methyl ester; Glutaryl-[acp] methyl ester; 3-Ketopimeloyl-[acp] methyl ester; 3-Hydroxypimeloyl-[acp] methyl ester; Enoylpimeloyl-[acp] methyl ester; Bisnorbiotin; Tetranorbiotin; Biotin sulfoxide; Biotin sulfone; Long-chain acyl-[acyl-carrier protein]; 8-Amino-7-(carboxyamino)nonanoate

## Modules complete in this genome
Biotin biosynthesis, pimeloyl-ACP/CoA => biotin (M00123)

## Related pathways
Fatty acid biosynthesis; Lysine degradation
